Organism: Phytopseudomonas flavescens. Proteins placed by automatic annotation (unreviewed entries).

Sub-pathway: L-homocysteine from S-adenosyl-L-homocysteine
Step 1 of 1: adenosylhomocysteinase (EC 3.13.2.1). Genes: ahcY (FHR27_004586, A0A7Y9XT61)
  S-adenosyl-L-homocysteine + H2O = L-homocysteine + adenosine [RHEA:21708]

Pathway: L-homocysteine biosynthesis (amino-acid biosynthesis) in Phytopseudomonas flavescens.
